MapMan bin: Protein biosynthesis > organelle machinery > plastidial ribosome > small ribosomal subunit proteome > component psRPS21 or mtRPS21
Species: Marchantia polymorpha
Database: MapMan bin assignment (PLAZA 5.0)
Identifier: 17.7.2.2.21
Parent bin: Protein biosynthesis > organelle machinery > plastidial ribosome > small ribosomal subunit proteome

Genes assigned to this bin (2):
- Mapoly0066s0099
- Mapoly0090s0063
